Regulon: AA9G00047 targets
Species: Aethionema arabicum
Database: PlantRegMap
Method: promoter motif matches that lie in conserved elements or pass the FunTFBS conservation filter

Targets with a functional binding site (FunTFBS) (24):
AA102G00278, AA116G00002, AA15G00293, AA16G00009, AA18G00056, AA25G00035, AA26G00439, AA271G00008, AA31G00520, AA32G00669, AA33G00057, AA39G00147, AA46G00113, AA46G00219, AA4G00190, AA4G00336, AA53G01279, AA53G01280, AA5G00181, AA60G00096, AA60G00178, AA65G00092, AA78G00012, AA93G00113

Targets with a motif in a conserved element (265):
AA102G00071, AA102G00247, AA103G00014, AA105G00022, AA105G00036, AA10G00017, AA10G00187, AA10G00248, AA10G00427, AA10G00480, AA118G00008, AA11G00016, AA11G00077, AA11G00081, AA11G00094, AA11G00112, AA123G00169, AA123G00173, AA12G00012, AA12G00033, AA134G00018, AA139G00006, AA13G00028, AA13G00107, AA14G00018,
AA14G00067, AA15G00268, AA15G00279, AA15G00310, AA16G00004, AA16G00014, AA172G00004, AA176G00005, AA17G00098, AA184G00005, AA18G00049, AA18G00058, AA18G00135, AA18G00165, AA193G00006, AA19G00101, AA19G00124, AA19G00145, AA19G00162, AA19G00179, AA19G00264, AA19G00265, AA19G00274, AA19G00370, AA19G00448,
AA1G00001, AA1G00053, AA1G00071, AA20G00131, AA20G00132, AA21G00106, AA21G00213, AA21G00243, AA21G00268, AA21G00353, AA21G00360, AA21G00393, AA21G00394, AA21G00533, AA227G00002, AA246G00008, AA24G00030, AA25G00063, AA26G00072, AA26G00122, AA26G00130, AA26G00131, AA26G00169, AA26G00227, AA26G00252,
AA26G00362, AA26G00363, AA26G00386, AA26G00587, AA26G00595, AA26G00596, AA26G00612, AA26G00820, AA29G00008, AA29G00106, AA29G00117, AA29G00154, AA29G00220, AA29G00252, AA2G00078, AA2G00171, AA2G00218, AA30G00072, AA30G00076, AA30G00077, AA30G00158, AA30G00252, AA30G00297, AA30G00312, AA30G00359,
AA31G00069, AA31G00113, AA31G00168, AA31G00231, AA31G00238, AA31G00254, AA31G00341, AA31G00435, AA31G00442, AA31G00473, AA31G00474, AA31G00608, AA31G00617, AA31G00686, AA31G00713, AA31G00755, AA31G00756, AA31G00881, AA32G00187, AA32G00190, AA32G00212, AA32G00217, AA32G00218, AA32G00412, AA32G00448,
AA32G00464, AA32G00663, AA32G00685, AA32G00729, AA32G00933, AA32G00965, AA32G00966, AA32G01079, AA32G01166, AA32G01217, AA32G01218, AA33G00105, AA33G00128, AA33G00218, AA33G00309, AA34G00022, AA34G00038, AA39G00251, AA39G00269, AA39G00287, AA39G00290, AA39G00535, AA39G00661, AA3G00005, AA3G00167,
AA3G00199, AA403G00004, AA40G00154, AA40G00176, AA40G00245, AA40G00362, AA40G00400, AA40G00494, AA40G00672, AA40G00673, AA41G00027, AA42G00004, AA42G00007, AA42G00009, AA42G00035, AA430G00001, AA43G00047, AA43G00048, AA43G00049, AA43G00050, AA43G00051, AA43G00052, AA43G00053, AA43G00054, AA44G00021,
AA44G00025, AA44G00158, AA44G00165, AA44G00182, AA44G00193, AA44G00321, AA44G00434, AA44G00477, AA44G00575, AA44G00622, AA44G00650, AA462G00006, AA46G00025, AA46G00166, AA48G00002, AA4G00043, AA4G00098, AA4G00118, AA4G00232, AA4G00246, AA4G00263, AA4G00324, AA534G00001, AA53G00018, AA53G00261,
AA53G00600, AA53G00629, AA53G00630, AA53G00704, AA53G00705, AA53G00864, AA53G01074, AA53G01146, AA53G01331, AA54G00089, AA54G00116, AA54G00121, AA54G00300, AA54G00342, AA54G00356, AA54G00374, AA55G00051, AA56G00062, AA56G00066, AA57G00234, AA57G00249, AA57G00283, AA5G00052, AA5G00124, AA5G00190,
AA5G00212, AA60G00013, AA60G00287, AA61G00066, AA61G00067, AA61G00151, AA61G00283, AA61G00365, AA61G00429, AA61G00552, AA61G00646, AA61G00671, AA61G00683, AA62G00071, AA63G00029, AA65G00061, AA65G00063, AA68G00053, AA6G00068, AA76G00005, AA7G00061, AA7G00122, AA80G00012, AA83G00008, AA87G00186,
AA8G00093, AA8G00147, AA8G00341, AA93G00099, AA93G00107, AA93G00165, AA93G00252, AA93G00260, AA94G00010, AA96G00065, AA96G00090, AA97G00028, AA9G00087, AA9G00145, AA9G00163
